CDP-diacylglycerol biosynthesis in Massiliimicrobium timonense

Class: Phospholipid metabolism. Proteins placed by automatic annotation (unreviewed entries).

Sub-pathway: CDP-diacylglycerol from sn-glycerol 3-phosphate
Step 3 of 3: phosphatidate cytidylyltransferase (EC 2.7.7.41). Genes: B5E75_03815 (A0A1Y4SZM1)
  a 1,2-diacyl-sn-glycero-3-phosphate + CTP + H(+) = a CDP-1,2-diacyl-sn-glycerol + diphosphate [RHEA:16229]
